Organism: Frankia casuarinae. Proteins placed by automatic annotation (unreviewed entries).

Sub-pathway: FMN from riboflavin (ATP route)
Step 1 of 1: riboflavin kinase (EC 2.7.1.26); FAD synthase (EC 2.7.7.2). Genes: Francci3_3557 (Q2J733)
  riboflavin + ATP = FMN + ADP + H(+) [RHEA:14357]
  FMN + ATP + H(+) = FAD + diphosphate [RHEA:17237]

Pathway: FMN biosynthesis (cofactor biosynthesis) in Frankia casuarinae.
